Organism: Marinihelvus fidelis. Proteins placed by automatic annotation (unreviewed entries).

Sub-pathway: L-threonine from L-aspartate
Step 1 of 5: aspartate kinase (EC 2.7.2.4); homoserine dehydrogenase (EC 1.1.1.3). Genes: thrA (F3N42_09160, A0A5N0TCB6)
  L-aspartate + ATP = 4-phospho-L-aspartate + ADP [RHEA:23776]
  L-homoserine + NAD(+) = L-aspartate 4-semialdehyde + NADH + H(+) [RHEA:15757]
  L-homoserine + NADP(+) = L-aspartate 4-semialdehyde + NADPH + H(+) [RHEA:15761]
Step 2 of 5: aspartate-semialdehyde dehydrogenase (EC 1.2.1.11). Genes: asd (F3N42_07840, A0A5N0TBF1)
  L-aspartate 4-semialdehyde + phosphate + NADP(+) = 4-phospho-L-aspartate + NADPH + H(+) [RHEA:24284]
Step 4 of 5: homoserine kinase (EC 2.7.1.39). Genes: thrB (F3N42_09155, A0A5N0T8Y3)
  L-homoserine + ATP = O-phospho-L-homoserine + ADP + H(+) [RHEA:13985]
Step 5 of 5: threonine synthase (EC 4.2.3.1). Genes: thrC (F3N42_09150, A0A5N0TAM0)
  O-phospho-L-homoserine + H2O = L-threonine + phosphate [RHEA:10840]

Not placed at a step:
Other members. Genes: F3N42_06555 (A0A5N0TCN7)

Pathway: L-threonine biosynthesis (amino-acid biosynthesis) in Marinihelvus fidelis.
